LPS lipid A biosynthesis in Peptococcus niger

Class: Bacterial outer membrane biogenesis. Proteins placed by automatic annotation (unreviewed entries).

Member: glucosamine-1-phosphate N-acetyltransferase (EC 2.3.1.157); UDP-N-acetylglucosamine diphosphorylase (EC 2.7.7.23). Genes: glmU (SAMN04489866_11316, A0A1G6ZGQ4)
  alpha-D-glucosamine 1-phosphate + acetyl-CoA = N-acetyl-alpha-D-glucosamine 1-phosphate + CoA + H(+) [RHEA:13725]
  N-acetyl-alpha-D-glucosamine 1-phosphate + UTP + H(+) = UDP-N-acetyl-alpha-D-glucosamine + diphosphate [RHEA:13509]
